# Amino sugar and nucleotide sugar metabolism - Ammonicoccus fulvus
KEGG pathway afuv00520
Organism: Ammonicoccus fulvus (Prokaryotes > Bacteria > Actinomycetota > Ammonicoccus)
Projected from a reference pathway through KEGG orthologs, so not all of it need apply to this organism.
Class: Metabolism > Glycan biosynthesis and metabolism

[UDP-MurNAc biosynthesis, Fru-6P => UDP-MurNAc (module M00995, complete in this genome)]
Step 1: D-Fructose 6-phosphate => D-Glucosamine 6-phosphate. L-Glutamine + D-Fructose 6-phosphate <=> L-Glutamate + D-Glucosamine 6-phosphate (R00768, EC 2.6.1.16). Catalysed by glutamine---fructose-6-phosphate transaminase (isomerizing): glmS (AADG42_16390).
Step 2: D-Glucosamine 6-phosphate <=> alpha-D-Glucosamine 1-phosphate. alpha-D-Glucosamine 1-phosphate <=> D-Glucosamine 6-phosphate (R02060, EC 5.4.2.10). Catalysed by phosphoglucosamine mutase: glmM (AADG42_16405).
Step 3: alpha-D-Glucosamine 1-phosphate => N-Acetyl-alpha-D-glucosamine 1-phosphate. Acetyl-CoA + alpha-D-Glucosamine 1-phosphate <=> CoA + N-Acetyl-alpha-D-glucosamine 1-phosphate (R05332, EC 2.3.1.157). Catalysed by bifunctional UDP-N-acetylglucosamine pyrophosphorylase / glucosamine-1-phosphate N-acetyltransferase: glmU (AADG42_15560).
Step 4: N-Acetyl-alpha-D-glucosamine 1-phosphate => UDP-N-acetyl-alpha-D-glucosamine. UTP + N-Acetyl-alpha-D-glucosamine 1-phosphate <=> Diphosphate + UDP-N-acetyl-alpha-D-glucosamine (R00416, EC 2.7.7.23). Catalysed by bifunctional UDP-N-acetylglucosamine pyrophosphorylase / glucosamine-1-phosphate N-acetyltransferase: glmU.
Step 5: UDP-N-acetyl-alpha-D-glucosamine => UDP-N-acetyl-3-(1-carboxyvinyl)-D-glucosamine. Phosphoenolpyruvate + UDP-N-acetyl-alpha-D-glucosamine <=> UDP-N-acetyl-3-(1-carboxyvinyl)-D-glucosamine + Orthophosphate (R00660, EC 2.5.1.7). Catalysed by UDP-N-acetylglucosamine 1-carboxyvinyltransferase: AADG42_10380.
Step 6: UDP-N-acetyl-3-(1-carboxyvinyl)-D-glucosamine => UDP-N-acetylmuramate. UDP-N-acetylmuramate + NAD+ <=> UDP-N-acetyl-3-(1-carboxyvinyl)-D-glucosamine + NADH + H+ (R03191, EC 1.3.1.98). Catalysed by UDP-N-acetylmuramate dehydrogenase: AADG42_16680. Alternatively: UDP-N-acetylmuramate + NADP+ <=> UDP-N-acetyl-3-(1-carboxyvinyl)-D-glucosamine + NADPH + H+ (R03192, EC 1.3.1.98). Catalysed by UDP-N-acetylmuramate dehydrogenase: AADG42_16680.

[UDP-Glc biosynthesis, Glc => UDP-Glc (module M00549, complete in this genome)]
Step 1: alpha-D-Glucose => alpha-D-Glucose 6-phosphate. ATP + alpha-D-Glucose <=> ADP + alpha-D-Glucose 6-phosphate (R01786, EC 2.7.1.2). Catalysed by glucokinase: AADG42_07075. Alternatively: Polyphosphate + alpha-D-Glucose <=> Polyphosphate + alpha-D-Glucose 6-phosphate (R02189, EC 2.7.1.63). Catalysed by polyphosphate glucokinase: AADG42_00345.
Step 2: alpha-D-Glucose 6-phosphate <=> D-Glucose 1-phosphate. D-Glucose 1-phosphate <=> alpha-D-Glucose 6-phosphate (R00959, EC 5.4.2.2). Catalysed by phosphoglucomutase: pgm (AADG42_08745).
Step 3: D-Glucose 1-phosphate <=> UDP-glucose. UTP + D-Glucose 1-phosphate <=> Diphosphate + UDP-glucose (R00289, EC 2.7.7.9). Catalysed by UTP--glucose-1-phosphate uridylyltransferase: AADG42_05660.

[GDP-Man biosynthesis, Fru-6P => GDP-Man (module M01000, complete in this genome)]
Step 1: D-Fructose 6-phosphate <=> D-Mannose 6-phosphate. D-Mannose 6-phosphate <=> D-Fructose 6-phosphate (R00772, EC 5.3.1.8). Catalysed by mannose-6-phosphate isomerase: manA (AADG42_05445).
Step 2: D-Mannose 6-phosphate <=> D-Mannose 1-phosphate (R01818, EC 5.4.2.8). Catalysed by phosphomannomutase: AADG42_06010, manB (AADG42_06245).
Step 3: D-Mannose 1-phosphate <=> GDP-mannose. GTP + D-Mannose 1-phosphate <=> Diphosphate + GDP-mannose (R00885, EC 2.7.7.13). Catalysed by mannose-1-phosphate guanylyltransferase: AADG42_06200.

[UDP-GlcA/GalA biosynthesis, UDP-Glc => UDP-GlcA => UDP-GalA (module M00999, complete in this genome)]
Step 1: UDP-glucose => UDP-glucuronate. UDP-glucose + H2O + 2 NAD+ <=> UDP-glucuronate + 2 NADH + 2 H+ (R00286, EC 1.1.1.22). Catalysed by UDPglucose 6-dehydrogenase: AADG42_05255.
Step 2: UDP-glucuronate <=> UDP-D-galacturonate (R01385, EC 5.1.3.6). Catalysed by UDP-glucuronate 4-epimerase: AADG42_03900.

[Further reactions]
- alpha-D-Galactose => alpha-D-Galactose 1-phosphate. ATP + alpha-D-Galactose <=> ADP + alpha-D-Galactose 1-phosphate (R01092, EC 2.7.1.6). Catalysed by galactokinase: AADG42_11135.
- UDP-glucose <=> UDP-alpha-D-galactose (R00291, EC 5.1.3.2). Catalysed by UDP-glucose 4-epimerase: galE (AADG42_03715), AADG42_05030.
- D-Glucosamine 6-phosphate => D-Fructose 6-phosphate. D-Glucosamine 6-phosphate + H2O <=> D-Fructose 6-phosphate + Ammonia (R00765, EC 3.5.99.6). Catalysed by glucosamine-6-phosphate deaminase: nagB (AADG42_07035), nagB (AADG42_14625).
- N-Acetyl-D-mannosamine 6-phosphate <=> N-Acetyl-D-glucosamine 6-phosphate. N-Acetyl-D-glucosamine 6-phosphate <=> N-Acetyl-D-mannosamine 6-phosphate (R02087, EC 5.1.3.9). Catalysed by N-acylglucosamine-6-phosphate 2-epimerase: AADG42_07080.
- N-Acetyl-D-glucosamine 6-phosphate => D-Glucosamine 6-phosphate. N-Acetyl-D-glucosamine 6-phosphate + H2O <=> D-Glucosamine 6-phosphate + Acetate (R02059, EC 3.5.1.25). Catalysed by N-acetylglucosamine-6-phosphate deacetylase: nagA (AADG42_07030).
- Chitobiose => N-Acetyl-D-glucosamine. Chitobiose + H2O <=> 2 N-Acetyl-D-glucosamine (R00022, EC 3.2.1.52). Catalysed by beta-N-acetylhexosaminidase: AADG42_01275.
- alpha-D-Glucose 6-phosphate <=> beta-D-Fructose 6-phosphate (R02740, EC 5.3.1.9). Catalysed by glucose-6-phosphate isomerase: pgi (AADG42_00210).
- alpha-D-Glucose 6-phosphate <=> D-Fructose 6-phosphate (R13199, EC 5.3.1.9). Catalysed by glucose-6-phosphate isomerase: pgi.
- D-Glucose 1-phosphate <=> ADP-glucose. ATP + D-Glucose 1-phosphate <=> Diphosphate + ADP-glucose (R00948, EC 2.7.7.27). Catalysed by glucose-1-phosphate adenylyltransferase: glgC (AADG42_14465), AADG42_18000.
- D-Glucose 1-phosphate => dTDP-glucose. dTTP + D-Glucose 1-phosphate <=> Diphosphate + dTDP-glucose (R02328, EC 2.7.7.24). Catalysed by glucose-1-phosphate thymidylyltransferase: AADG42_11140.
- D-Fructose => D-Fructose 6-phosphate. ATP + D-Fructose <=> ADP + D-Fructose 6-phosphate (R00760, EC 2.7.1.4). Catalysed by fructokinase: AADG42_07120.

[Modules complete in this genome]
- UDP-Glc biosynthesis, Glc => UDP-Glc (M00549)
- UDP-GlcNAc biosynthesis, prokaryotes, Fru-6P => UDP-GlcNAc (M00909)
- UDP-MurNAc biosynthesis, Fru-6P => UDP-MurNAc (M00995)
- UDP-GlcA/GalA biosynthesis, UDP-Glc => UDP-GlcA => UDP-GalA (M00999)
- GDP-Man biosynthesis, Fru-6P => GDP-Man (M01000)
